Protein homeostasis > ubiquitin-proteasome system > ubiquitin-fold protein conjugation > ubiquitin conjugation (ubiquitylation) > ubiquitin-ligase E3 activities > RING-domain E3 ligase activities > RING-v-class E3 ligase
Pisum sativum, MapMan bin assignment (PLAZA 5.0)

Identifier: 19.2.2.1.4.3.4
Parent bin: Protein homeostasis > ubiquitin-proteasome system > ubiquitin-fold protein conjugation > ubiquitin conjugation (ubiquitylation) > ubiquitin-ligase E3 activities > RING-domain E3 ligase activities

Genes assigned to this bin (11):
Psat1g186640, Psat2g119880, Psat3g020040, Psat3g096520, Psat4g131440, Psat5g106760, Psat5g278200, Psat6g070760, Psat6g161880, Psat6g222320, Psat7g224800
